Organism: Rattus norvegicus (translated from human by orthology)

Regulation collected from pathway and interaction resources:
Phosphorylation at Ser395 by Akt1 [PhosphoSite, SIGNOR, dbPTM; PMID 20471940, 17081983, 18669648]

Target: Palld
Identifier: P0C5E3
Protein name: Palladin (Fragment)